Organism: Burkholderia singularis. Proteins placed by automatic annotation (unreviewed entries).

Sub-pathway: L-glutamate and succinate from L-arginine
Step 2 of 5: N-succinylarginine dihydrolase (EC 3.5.3.23). Genes: astB (WS67_19160, A0A103DZ28)
  N(2)-succinyl-L-arginine + 2 H2O + 2 H(+) = N(2)-succinyl-L-ornithine + 2 NH4(+) + CO2 [RHEA:19533]
Step 4 of 5: succinylglutamate-semialdehyde dehydrogenase (EC 1.2.1.71). Genes: astD (WS67_19155, A0A103DZ31)
  N-succinyl-L-glutamate 5-semialdehyde + NAD(+) + H2O = N-succinyl-L-glutamate + NADH + 2 H(+) [RHEA:10812]
Step 5 of 5: succinylglutamate desuccinylase (EC 3.5.1.96). Genes: astE (WS67_19165, A0A103DZ56)
  N-succinyl-L-glutamate + H2O = L-glutamate + succinate [RHEA:15169]

Pathway: L-arginine degradation via AST pathway (amino-acid degradation) in Burkholderia singularis.
